# Vesicle trafficking > Golgi-ER retrograde trafficking > Coat protein I (COPI) coatomer machinery > coat protein complex > cargo adaptor F-subcomplex

Organism: Ceratophyllum demersum
Source: MapMan bin assignment (PLAZA 5.0)

Vesicle trafficking > Golgi-ER retrograde trafficking > Coat protein I (COPI) coatomer machinery > coat protein complex > cargo adaptor F-subcomplex > subunit beta (2):
- CDE02G0294
- CDE06G0721

Vesicle trafficking > Golgi-ER retrograde trafficking > Coat protein I (COPI) coatomer machinery > coat protein complex > cargo adaptor F-subcomplex > subunit gamma (2):
CDE07G1600 CDE04G1484

Vesicle trafficking > Golgi-ER retrograde trafficking > Coat protein I (COPI) coatomer machinery > coat protein complex > cargo adaptor F-subcomplex > subunit delta (2):
- CDE04G3634
- CDE07G1838

Vesicle trafficking > Golgi-ER retrograde trafficking > Coat protein I (COPI) coatomer machinery > coat protein complex > cargo adaptor F-subcomplex > subunit zeta (3):
CDE11G0570 CDE06G2840 CDE09G0115

Identifier: 22.2.1.1.4
Parent bin: Vesicle trafficking > Golgi-ER retrograde trafficking > Coat protein I (COPI) coatomer machinery > coat protein complex
Child terms with annotated genes: Vesicle trafficking > Golgi-ER retrograde trafficking > Coat protein I (COPI) coatomer machinery > coat protein complex > cargo adaptor F-subcomplex > subunit beta (2); Vesicle trafficking > Golgi-ER retrograde trafficking > Coat protein I (COPI) coatomer machinery > coat protein complex > cargo adaptor F-subcomplex > subunit gamma (2); Vesicle trafficking > Golgi-ER retrograde trafficking > Coat protein I (COPI) coatomer machinery > coat protein complex > cargo adaptor F-subcomplex > subunit delta (2); Vesicle trafficking > Golgi-ER retrograde trafficking > Coat protein I (COPI) coatomer machinery > coat protein complex > cargo adaptor F-subcomplex > subunit zeta (3)
